Organism: Maribacter litoralis. Proteins placed by automatic annotation (unreviewed entries).

Sub-pathway: N(2)-acetyl-L-ornithine from L-glutamate
Step 2 of 4: acetylglutamate kinase (EC 2.7.2.8). Genes: argB (MARI151_20241, A0A653PH66)
  N-acetyl-L-glutamate + ATP = N-acetyl-L-glutamyl 5-phosphate + ADP [RHEA:14629]
Step 3 of 4: N-acetyl-gamma-glutamyl-phosphate reductase (EC 1.2.1.38). Genes: argC (MARI151_20234, A0A653PH18)
  N-acetyl-L-glutamate 5-semialdehyde + phosphate + NADP(+) = N-acetyl-L-glutamyl 5-phosphate + NADPH + H(+) [RHEA:21588]

Sub-pathway: carbamoyl phosphate from bicarbonate
Step 1 of 1: carbamoyl-phosphate synthase (glutamine-hydrolyzing) (EC 6.3.5.5). Genes: carA (MARI151_30575, A0A653TM35)
  hydrogencarbonate + L-glutamine + 2 ATP + H2O = carbamoyl phosphate + L-glutamate + 2 ADP + phosphate + 2 H(+) [RHEA:18633]
  L-glutamine + H2O = L-glutamate + NH4(+) [RHEA:15889]

Sub-pathway: L-arginine from L-ornithine and carbamoyl phosphate
Step 3 of 3: argininosuccinate lyase (EC 4.3.2.1). Genes: argH (MARI151_20243, A0A653PHY6)
  2-(N(omega)-L-arginino)succinate = fumarate + L-arginine [RHEA:24020]

Not placed at a step:
Member: N-succinylornithine carbamoyltransferase (EC 2.1.3.11). Genes: argF (MARI151_20239, A0A653PH45)
  N(2)-succinyl-L-ornithine + carbamoyl phosphate = N(2)-succinyl-L-citrulline + phosphate + H(+) [RHEA:25884]
Other members. Genes: MARI151_20233 (A0A653PGA4)

Pathway: L-arginine biosynthesis (amino-acid biosynthesis) in Maribacter litoralis.
